Am_c (haecon-GEM): Glycolysis / Gluconeogenesis
Organism: Haemonchus contortus
4 reactions and 7 genes.

reaction | equation | compartment | EC | gene rule | PMID
D-glyceraldehyde-3-phosphate aldose-ketose-isomerase | DHAP <-> D-glyceraldehyde 3-phosphate | cytosol | 5.3.1.1 | V3C99_012447 | -
D-glyceraldehyde-3-phosphate:NAD+ oxidoreductase (phosphorylating) | D-glyceraldehyde 3-phosphate + NAD+ + Pi -> 1,3-bisphospho-D-glycerate + H+ + NADH | cytosol | 1.2.1.12 | V3C99_010571 | -
ATP:3-phospho-D-glycerate 1-phosphotransferase | 1,3-bisphospho-D-glycerate + ADP -> 3-phospho-D-glycerate + ATP | cytosol | 2.7.2.3 | V3C99_018840 or V3C99_018966 or V3C99_018967 | -
D-fructose-1,6-bisphosphate D-glyceraldehyde-3-phosphate-lyase (glycerone-phosphate-forming) | DHAP + D-glyceraldehyde 3-phosphate <-> fructose-1,6-bisphosphate | cytosol | 4.1.2.13 | V3C99_002102 or V3C99_002103 | -

Genes: V3C99_018840, V3C99_018966, V3C99_018967, V3C99_010571, V3C99_002102, V3C99_002103, V3C99_012447